Organism: Lolium perenne
Source: MapMan bin assignment (PLAZA 5.0)

Genes assigned to this bin (1):
- V3.Lp_chr4_0G12652

MapMan bin: Protein biosynthesis > organelle machinery > translation elongation > elongation factor (EF-P)
Identifier: 17.7.4.4
Parent bin: Protein biosynthesis > organelle machinery > translation elongation
